MapMan bin: Protein modification > phosphorylation > TKL protein kinase superfamily > protein kinase (MAP3K-RAF)
Species: Solanum lycopersicum
Database: MapMan bin assignment (PLAZA 5.0)
Identifier: 18.4.1.30
Parent bin: Protein modification > phosphorylation > TKL protein kinase superfamily

Genes assigned to this bin (47):
- CTR1 (ethylene-inducible CTR1-like protein kinase)
- CTR4 (CTR1-like protein kinase)
- LOC101055536 (Hop-interacting protein THI135)
- LOC101244097 (calcium/calmodulin-regulated receptor-like kinase)
- LOC101244446 (serine/threonine-protein kinase EDR1-like)
- LOC101245728 (serine/threonine-protein kinase 12-like)
- LOC101245786 (serine/threonine-protein kinase VIK)
- LOC101245854 (probable serine/threonine-protein kinase SIS8)
- LOC101246645 (probable serine/threonine-protein kinase SIS8)
- LOC101247014 (serine/threonine-protein kinase CTR1)
- LOC101248565 (serine/threonine-protein kinase 52)
- LOC101251143 (serine/threonine/tyrosine-protein kinase HT1-like)
- LOC101251512 (serine/threonine-protein kinase 52)
- LOC101252042 (MAPKKK-like serine/threonine kinase domain-containing protein)
- LOC101254558 (serine/threonine-protein kinase 12-like)
- LOC101255467 (serine/threonine-protein kinase STY13-like)
- LOC101256020 (integrin-linked protein kinase 1-like protein)
- LOC101256452 (serine/threonine-protein kinase STY13)
- LOC101257085 (RAF-like serine/threonine-protein kinase PRAF)
- LOC101257484 (serine/threonine-protein kinase 12)
- LOC101257779 (serine/threonine-protein kinase 52)
- LOC101258727 (serine/threonine/tyrosine-protein kinase HT1-like)
- LOC101259335 (serine/threonine-protein kinase VIK)
- LOC101261474 (serine/threonine-protein kinase STY13)
- LOC101262305 (serine/threonine-protein kinase STY46-like)
- LOC101262634 (serine/threonine-protein kinase STY13)
- LOC101263087 (serine/threonine-protein kinase EDR1)
- LOC101263452 (uncharacterized LOC101263452)
- LOC101263506 (serine/threonine/tyrosine-protein kinase HT1)
- LOC101265560 (serine/threonine-protein kinase STY13)
- LOC101267790 (uncharacterized LOC101267790)
- LOC101268228 (HCR1-like kinase)
- LOC101268522 (serine/threonine-protein kinase STY46)
- LOC101268698 (uncharacterized LOC101268698)
- LOC101268747 (serine/threonine-protein kinase 54-like)
- LOC104646606 (serine/threonine/tyrosine-protein kinase HT1-like)
- Solyc03g119140.4
- Solyc03g121780.1
- Solyc08g007910.4
- Solyc08g062140.1
- Solyc08g080457.1
- Solyc09g009090.3
- Solyc09g018060.4
- Solyc10g017490.3
- Solyc12g019410.3
- Solyc12g094410.3
- TCTR2 (CTR1-like protein kinase)
